MapMan bin: Protein translocation > chloroplast > inner envelope TIC translocation system > translocation channel (Tic110)
Species: Aquilegia oxysepala
Database: MapMan bin assignment (PLAZA 5.0)
Identifier: 23.1.3.2
Parent bin: Protein translocation > chloroplast > inner envelope TIC translocation system

Genes assigned to this bin (1):
- Aqoxy2G00749
